# Xylene degradation - Burkholderia plantarii ATCC 43733
KEGG pathway bpla00622
Organism: Burkholderia plantarii ATCC 43733 (Prokaryotes > Bacteria > Betaproteobacteria > Burkholderia)
Derived from the reference map by orthology, which does not show that the pathway is active here.
Class: Metabolism > Xenobiotics biodegradation and metabolism

## Reactions
* 2-Hydroxy-2,4-pentadienoate => 4-Hydroxy-2-oxopentanoate. 2-Hydroxy-2,4-pentadienoate + H2O <=> 4-Hydroxy-2-oxopentanoate (R02601, EC 4.2.1.80). Catalysed by 2-keto-4-pentenoate hydratase: bpln_1g12690.
* 4-Hydroxy-2-oxopentanoate => Pyruvate + Acetaldehyde. Acetaldehyde + Pyruvate <=> 4-Hydroxy-2-oxopentanoate (R00750, EC 4.1.3.39). Catalysed by 4-hydroxy 2-oxovalerate aldolase: bpln_1g12710, bpln_2g02950, bpln_2g08400.
* Acetaldehyde <=> Acetyl-CoA. Acetaldehyde + CoA + NAD+ <=> Acetyl-CoA + NADH + H+ (R00228, EC 1.2.1.10). Catalysed by acetaldehyde dehydrogenase: bpln_1g12700, bpln_2g02940.
* 2-Hydroxy-5-methyl-cis,cis-muconate <=> 2-Oxo-5-methyl-cis-muconate (R05389, EC 5.3.2.6). Catalysed by 4-oxalocrotonate tautomerase: bpln_1g04050, bpln_1g13750, bpln_2g10980, bpln_2g15130, bpln_2g20650, bpln_2g20660, bpln_2g27410.
